MapMan bin: Protein homeostasis > ubiquitin-proteasome system > membrane-associated protein degradation > ER-associated protein degradation (ERAD) > HRD1 E3 ubiquitin ligase complex > associated plant-specific component PAWH
Species: Secale cereale
Database: MapMan bin assignment (PLAZA 5.0)
Identifier: 19.2.4.2.1.6
Parent bin: Protein homeostasis > ubiquitin-proteasome system > membrane-associated protein degradation > ER-associated protein degradation (ERAD) > HRD1 E3 ubiquitin ligase complex

Genes assigned to this bin (1):
- GWHGASIY028211
